Chorismate biosynthesis in Dethiobacter alkaliphilus AHT 1

Class: Metabolic intermediate biosynthesis. Proteins placed by automatic annotation (unreviewed entries).

Sub-pathway: chorismate from D-erythrose 4-phosphate and phosphoenolpyruvate
Step 1 of 7: 3-deoxy-7-phosphoheptulonate synthase (EC 2.5.1.54). Genes: DealDRAFT_1222 (C0GFG3)
  D-erythrose 4-phosphate + phosphoenolpyruvate + H2O = 7-phospho-2-dehydro-3-deoxy-D-arabino-heptonate + phosphate [RHEA:14717]
Step 2 of 7: 3-dehydroquinate synthase (EC 4.2.3.4). Genes: aroB (DealDRAFT_1397, C0GFY8)
  7-phospho-2-dehydro-3-deoxy-D-arabino-heptonate = 3-dehydroquinate + phosphate [RHEA:21968]
Step 3 of 7: 3-dehydroquinate dehydratase (EC 4.2.1.10). Genes: aroQ (DealDRAFT_0756, C0GE47)
  3-dehydroquinate = 3-dehydroshikimate + H2O [RHEA:21096]
Step 4 of 7: shikimate dehydrogenase (NADP(+)) (EC 1.1.1.25). Genes: aroE (DealDRAFT_0860, C0GEF1)
  shikimate + NADP(+) = 3-dehydroshikimate + NADPH + H(+) [RHEA:17737]
Step 5 of 7: shikimate kinase (EC 2.7.1.71). Genes: aroK (DealDRAFT_0757, C0GE48)
  shikimate + ATP = 3-phosphoshikimate + ADP + H(+) [RHEA:13121]
Step 6 of 7: 3-phosphoshikimate 1-carboxyvinyltransferase (EC 2.5.1.19). Genes: aroA (DealDRAFT_1417, C0GG08)
  3-phosphoshikimate + phosphoenolpyruvate = 5-O-(1-carboxyvinyl)-3-phosphoshikimate + phosphate [RHEA:21256]
Step 7 of 7: chorismate synthase (EC 4.2.3.5). Genes: aroC (DealDRAFT_1398, C0GFY9)
  5-O-(1-carboxyvinyl)-3-phosphoshikimate = chorismate + phosphate [RHEA:21020]
